Organism: Populus trichocarpa
Source: MapMan bin assignment (PLAZA 5.0)

COP9 signalosome complex (17):
LOC112326838 LOC112327907 LOC18094947 LOC18096581 LOC18100758 LOC18103578 LOC18105060 LOC7458739 LOC7461993 LOC7463397 LOC7464893 LOC7467703 LOC7470529 LOC7483796 LOC7488179 LOC7494044 LOC7496634

Deneddylase activities (4):
LOC7495939, LOC7472566, LOC7478874, LOC7471651

MapMan bin: Protein homeostasis > ubiquitin-proteasome system > ubiquitin-fold protein deconjugation > RUB deconjugation
Identifier: 19.2.3.3
Parent bin: Protein homeostasis > ubiquitin-proteasome system > ubiquitin-fold protein deconjugation
Child terms with annotated genes: Protein homeostasis > ubiquitin-proteasome system > ubiquitin-fold protein deconjugation > RUB deconjugation > COP9 signalosome complex (17); Protein homeostasis > ubiquitin-proteasome system > ubiquitin-fold protein deconjugation > RUB deconjugation > deneddylase activities (4)
